Caloranaerobacter_azorensis_H53214_SEED_model (LuisSoares/MMinte): Polycyclic aromatic hydrocarbon degradation
Organism: Caloranaerobacter azorensis H53214
3 reactions and 3 genes.
The model file names no subsystems; reactions are grouped by the subsystem or pathway that their identifiers have in BiGG, VMH, KEGG or MetaCyc, so a group may be only a fragment of its pathway.

- H2O + NAD + 1-Hydroxy-2-naphthaldehyde <-> NADH + 2 H+ + 1-Hydroxy-2-naphthoate in the cytosol_0. rxn03921 (EC 1.2.1.-), encoded by fig|1156417.3.peg.2248 or RefSeq.1156417.3.AZTB01000086.CDS.2378.3370.fwd.
- H2O + 2-Hydroxy-6-oxo-6-(2-carboxyphenyl)-hexa-2,4-dienoate <-> H+ + Oxopent-4-enoate + Phthalate in the cytosol_0. rxn07609 (EC 3.7.1.-), encoded by fig|1156417.3.peg.1806.
- H2O + NAD + o-Formylbenzoic acid <-> NADH + 2 H+ + Phthalate in the cytosol_0. 2 formylbenzoate NAD oxidoreductase (EC 1.2.1.78), encoded by fig|1156417.3.peg.2248 or RefSeq.1156417.3.AZTB01000086.CDS.2378.3370.fwd.

Genes: fig|1156417.3.peg.2248, RefSeq.1156417.3.AZTB01000086.CDS.2378.3370.fwd, fig|1156417.3.peg.1806